L-valine biosynthesis in Enterobacillus tribolii

Class: Amino-acid biosynthesis. Proteins placed by automatic annotation (unreviewed entries).

Sub-pathway: L-valine from pyruvate
Step 1 of 4: acetolactate synthase (EC 2.2.1.6). Genes: C8D90_11414 (A0A370Q6U3), C8D90_11413 (A0A370Q6X5), C8D90_1127 (A0A370Q9N7), C8D90_102318 (A0A370R1R3), C8D90_102319 (A0A370R2R2)
  2 pyruvate + H(+) = (2S)-2-acetolactate + CO2 [RHEA:25249]
Step 2 of 4: ketol-acid reductoisomerase (NADP(+)) (EC 1.1.1.86); ketol-acid reductoisomerase [NAD(P)(+)] (EC 1.1.1.383). Genes: ilvC (C8D90_11213, A0A370Q9T6)
  (2R)-2,3-dihydroxy-3-methylbutanoate + NADP(+) = (2S)-2-acetolactate + NADPH + H(+) [RHEA:22068]
  (2R,3R)-2,3-dihydroxy-3-methylpentanoate + NADP(+) = (S)-2-ethyl-2-hydroxy-3-oxobutanoate + NADPH + H(+) [RHEA:13493]
Step 3 of 4: dihydroxy-acid dehydratase (EC 4.2.1.9). Genes: C8D90_102500 (A0A370R253)
  (2R)-2,3-dihydroxy-3-methylbutanoate = 3-methyl-2-oxobutanoate + H2O [RHEA:24809]
Step 3 of 4: dihydroxy-acid dehydratase (EC 4.2.1.9). Genes: ilvD (C8D90_11210, A0A370Q9W5)
  (2R,3R)-2,3-dihydroxy-3-methylpentanoate = (S)-3-methyl-2-oxopentanoate + H2O [RHEA:27694]
  (2R)-2,3-dihydroxy-3-methylbutanoate = 3-methyl-2-oxobutanoate + H2O [RHEA:24809]
Step 4 of 4: branched-chain-amino-acid transaminase (EC 2.6.1.42). Genes: ilvE (C8D90_1129, A0A370Q9L9)
  L-leucine + 2-oxoglutarate = 4-methyl-2-oxopentanoate + L-glutamate [RHEA:18321]
  L-valine + 2-oxoglutarate = 3-methyl-2-oxobutanoate + L-glutamate [RHEA:24813]
  L-isoleucine + 2-oxoglutarate = (S)-3-methyl-2-oxopentanoate + L-glutamate [RHEA:24801]
